L-homocysteine biosynthesis in Trypanosoma conorhini

Class: Amino-acid biosynthesis. Proteins placed by automatic annotation (unreviewed entries).

Sub-pathway: L-homocysteine from S-adenosyl-L-homocysteine
Step 1 of 1: adenosylhomocysteinase (EC 3.13.2.1). Genes: Tco025E_02500 (A0A3S5IU85)
  S-adenosyl-L-homocysteine + H2O = L-homocysteine + adenosine [RHEA:21708]
